A KEGG organism pathway
Organism: Ectopseudomonas oleovorans (Prokaryotes > Bacteria > other Gammaproteobacteria > Ectopseudomonas)
Genes are placed on KEGG's reference pathway by orthology. The organism may not use every step.

Genes:
BN5_0800: DNA polymerase III subunit epsilon [K02342; EC 2.7.7.7]
dnaQ1 (BN5_2215): DNA polymerase III, epsilon subunit [K02342; EC 2.7.7.7]
dnaQ5 (BN5_3928): DNA polymerase III, epsilon subunit [K02342; EC 2.7.7.7]
dnaQ7 (BN5_4353): putative DNA polymerase III, epsilon subunit [K02342; EC 2.7.7.7]
dnaQ3 (BN5_3147): DNA polymerase III, epsilon subunit [K02342; EC 2.7.7.7]
dnaE (BN5_2819): DNA polymerase III alpha subunit [K02337; EC 2.7.7.7]
dnaX (BN5_2502): DNA polymerase III subunits gamma and tau [K02343; EC 2.7.7.7]
holB (BN5_1462): DNA polymerase III, delta prime subunit [K02341; EC 2.7.7.7]
holA (BN5_3521): DNA polymerase III subunit delta [K02340; EC 2.7.7.7]
holC (BN5_3286): DNA polymerase III, chi subunit [K02339; EC 2.7.7.7]
dnaN (BN5_0002): DNA polymerase III, beta subunit [K02338; EC 2.7.7.7]
dnaB (BN5_0539): replicative DNA helicase [K02314; EC 5.6.2.3]
dnaG (BN5_3785): DNA primase [K02316; EC 2.7.7.101]
ssb1 (BN5_1979): single-strand DNA-binding protein [K03111]
ssb3 (BN5_3665): Single-stranded DNA-binding protein [K03111]
rnhA (BN5_2216): ribonuclease HI [K03469; EC 3.1.26.4]
rnhB (BN5_2820): ribonuclease HII [K03470; EC 3.1.26.4]
polA (BN5_0104): DNA polymerase I [K02335; EC 2.7.7.7]
ligB (BN5_0337): NAD-dependent DNA ligase [K01972; EC 6.5.1.2]
ligA (BN5_2563): DNA ligase [K01972; EC 6.5.1.2]

Name of this pathway: DNA replication - Ectopseudomonas oleovorans
KEGG pathway ppse03030
Class: Genetic Information Processing > Replication and repair
